Molybdopterin biosynthesis in Crateriforma conspicua

Class: Cofactor biosynthesis. Proteins placed by automatic annotation (unreviewed entries).

Member: GTP 3',8-cyclase (EC 4.1.99.22). Genes: moaA_1 (Pan14r_08850, A0A5C5Y0Y4), moaA_2 (Pan14r_26750, A0A5C5Y615)
  GTP + AH2 + S-adenosyl-L-methionine = (8S)-3',8-cyclo-7,8-dihydroguanosine 5'-triphosphate + 5'-deoxyadenosine + L-methionine + A + H(+) [RHEA:49576]
Member: cyclic pyranopterin monophosphate synthase (EC 4.6.1.17). Genes: moaC (Pan14r_17840, A0A5C5Y170)
  (8S)-3',8-cyclo-7,8-dihydroguanosine 5'-triphosphate = cyclic pyranopterin phosphate + diphosphate [RHEA:49580]
Other members. Genes: moaB (Pan14r_53740, A0A5C5XSE2)
